Pathway: Ascorbate and aldarate metabolism - Citrobacter pasteurii
KEGG pathway cpar00053
Organism: Citrobacter pasteurii (Prokaryotes > Bacteria > Enterobacteria > Citrobacter)
The steps and any description are KEGG's general ones. This genome's genes are matched to them by orthology.
Class: Metabolism > Carbohydrate metabolism

## Ascorbate degradation, ascorbate => D-xylulose-5P (module M00550, complete in this genome)
Step 1: Ascorbate => L-Ascorbate 6-phosphate. Protein N(pi)-phospho-L-histidine + Ascorbate <=> Protein histidine + L-Ascorbate 6-phosphate (R07671, EC 2.7.1.194). Catalysed by ascorbate PTS system EIIA or EIIAB component: CUC49_21805; ascorbate PTS system EIIB component: CUC49_21800; ascorbate PTS system EIIC component: CUC49_21795.
Step 2: L-Ascorbate 6-phosphate => 3-Dehydro-L-gulonate 6-phosphate. L-Ascorbate 6-phosphate + H2O <=> 3-Dehydro-L-gulonate 6-phosphate (R07677, EC 3.1.1.-). Catalysed by L-ascorbate 6-phosphate lactonase: CUC49_21790.
Step 3: 3-Dehydro-L-gulonate 6-phosphate => L-Xylulose 5-phosphate. 3-Dehydro-L-gulonate 6-phosphate + H+ <=> L-Xylulose 5-phosphate + CO2 (R07125, EC 4.1.1.85). Catalysed by 3-dehydro-L-gulonate-6-phosphate decarboxylase: sgbH (CUC49_18460), ulaD (CUC49_21810).
Step 4: L-Xylulose 5-phosphate => L-Ribulose 5-phosphate. L-Ribulose 5-phosphate <=> L-Xylulose 5-phosphate (R03244, EC 5.1.3.22). Catalysed by L-ribulose-5-phosphate 3-epimerase: CUC49_18465, CUC49_21815.
Step 5: L-Ribulose 5-phosphate <=> D-Xylulose 5-phosphate (R05850, EC 5.1.3.4). Catalysed by L-ribulose-5-phosphate 4-epimerase: araD (CUC49_00305), araD (CUC49_18470), araD (CUC49_21820).

## Further reactions
- UDP-glucose => UDP-glucuronate. UDP-glucose + H2O + 2 NAD+ <=> UDP-glucuronate + 2 NADH + 2 H+ (R00286, EC 1.1.1.22). Catalysed by UDPglucose 6-dehydrogenase: CUC49_05220.
- D-Glucarate <=> 5-Dehydro-4-deoxy-D-glucarate. D-Glucarate <=> 5-Dehydro-4-deoxy-D-glucarate + H2O (R02752, EC 4.2.1.40). Catalysed by glucarate dehydratase: gudD (CUC49_14360).
- 5-Dehydro-4-deoxy-D-glucarate <=> 2-Hydroxy-3-oxopropanoate + Pyruvate. 5-Dehydro-4-deoxy-D-glucarate <=> Pyruvate + 2-Hydroxy-3-oxopropanoate (R02754, EC 4.1.2.20). Catalysed by 2-dehydro-3-deoxyglucarate aldolase: CUC49_16250.
- 2-Hydroxy-3-oxopropanoate + Pyruvate <=> 2-Dehydro-3-deoxy-D-glucarate (R03277, EC 4.1.2.20). Catalysed by 2-dehydro-3-deoxyglucarate aldolase: CUC49_16250.
- D-Glucarate <=> 2-Dehydro-3-deoxy-D-glucarate. D-Glucarate <=> 2-Dehydro-3-deoxy-D-glucarate + H2O (R08056, EC 4.2.1.40). Catalysed by glucarate dehydratase: gudD.
- L-Galactonate => D-Tagaturonate. L-Galactonate + NAD+ <=> D-Tagaturonate + NADH + H+ (R12146, EC 1.1.1.414). Catalysed by L-galactonate 5-dehydrogenase: CUC49_22680.
- 3-Dehydro-L-gulonate <=> (4R,5S)-4,5,6-Trihydroxy-2,3-dioxohexanoate. 3-Dehydro-L-gulonate + NAD+ <=> (4R,5S)-4,5,6-Trihydroxy-2,3-dioxohexanoate + NADH + H+ (R02637, EC 1.1.1.130). Catalysed by 3-dehydro-L-gulonate 2-dehydrogenase: CUC49_18435.
- 3-Dehydro-L-gulonate <=> (4R,5S)-4,5,6-Trihydroxy-2,3-dioxohexanoate. 3-Dehydro-L-gulonate + NADP+ <=> (4R,5S)-4,5,6-Trihydroxy-2,3-dioxohexanoate + NADPH + H+ (R02639, EC 1.1.1.130). Catalysed by 3-dehydro-L-gulonate 2-dehydrogenase: CUC49_18435.
- D-Galactarate <=> 5-Dehydro-4-deoxy-D-glucarate. D-Galactarate <=> 5-Dehydro-4-deoxy-D-glucarate + H2O (R05608, EC 4.2.1.42). Catalysed by galactarate dehydratase: garD (CUC49_16265); L-talarate/galactarate dehydratase: CUC49_08055.
- 3-Dehydro-L-gulonate => 3-Dehydro-L-gulonate 6-phosphate. 3-Dehydro-L-gulonate + ATP <=> 3-Dehydro-L-gulonate 6-phosphate + ADP (R07127, EC 2.7.1.53). Catalysed by L-xylulokinase: CUC49_18455.

## Modules complete in this genome
- Ascorbate degradation, ascorbate => D-xylulose-5P (M00550)
